Organism: Homo sapiens
Evidence: text mining, prediction, high-throughput screens or automatic expansion of pathway diagrams; not curated as such by hand

Text-mined or predicted regulation:
1. Transcription factors without a cited paper, each regulates transcription of [this gene product]: CEBPZ, EHF, ELF5, IRF3, RARA, SIX5, SP2, ZBTB11 [ReMap, DoRothEA confidence D]; FOS [ENCODE-proximal, PAZAR, DoRothEA confidence D]; GTF2B, NFYA, NFYB [ENCODE-proximal]; STAT1 [PAZAR, DoRothEA confidence D]; TFDP1 [ARACNe-GTEx, ReMap, DoRothEA confidence C]

Target: PCLAF
Identifier: Q15004
Protein name: PCNA-associated factor